α-amyrin biosynthesis

Organism: Daucus carota subsp. Sativus
Source: CarrotCyc enzyme list, placed on PMN pathways by enzyme name (computationally predicted pathway/genome database)

Identifier: PWY-5377
Pathway class: Triterpenoid Biosynthesis
Evidence in the reference record: experimental
References: PMID 11247608

Summary (from the reference record of this pathway):
Thousands of nonsteroidal triterpenes have been identified, though functions for specific compounds remain to be determined. The triterpene α-amyrin is synthesized from oxidosqualene by a multifunctional 2,3-oxidosqualene-triterpene cyclase, β-amyrin synthase. This enzyme catalyzes the cyclization, rearrangement and deprotonation of oxidosqualene to simultaneously form the triterpene compounds α-amyrin, β-amyrin, and lupeol[PMID 11247608].

Reactions in order:
1. (3S)-2,3-epoxy-2,3-dihydrosqualene => α-amyrin (EC 5.4.99.40; RXN-8434)
   enzyme: alpha-amyrin synthase, encoded by DCAR_024626

Genes (1): DCAR_024626
